Pathway: Carbon fixation pathways in prokaryotes - Clostridium intestinale
KEGG pathway cint00720
Organism: Clostridium intestinale (Prokaryotes > Bacteria > Clostridia > Clostridium)
The steps and any description are KEGG's general ones. This genome's genes are matched to them by orthology.
Only part of this genome's gene assignments is listed here.
Class: Metabolism > Energy metabolism

Carbon fixation is an important pathway for autotrophs living in various environments. Plants and cyanobacteria fix CO2 as organic compounds using solar energy mainly by the reductive pentose phosphate cycle (also called Calvin cycle, Calvin-Benson cycle, or Calvin-Benson-Bassham cycle). There are, at least, five additional carbon fixation pathways known to exist in autotrophic bacteria and archaea, which differ in reducing compounds, energy source, and oxygen sensitivity of enzymes. (i) The reductive citric acid cycle (Arnon-Buchanan cycle) is found in microaerophiles and anaerobes, such as green sulfur bacteria. In one complete turn of this cycle, four molecules of CO2 are fixed by the enzymes that are sensitive to oxygen, resulting in the production of one molecule of oxaloacetate, which is itself an intermediate of the cycle. (ii) The reductive acetyl-CoA pathway (Wood-Ljungdahl pathway) is found in strictly anaerobic bacteria and archaea (Proteobacteria, Planctomycetes, Spirochaetes, and Euryarchaeota), some of which are methane-forming. A bifunctional enzyme, carbon monoxide dehydrogenase/acetyl-CoA synthase, catalyzes the reactions from CO2 to CO and from CO2 to a methyl group, and then to generate acetyl-CoA. (iii) The 3-hydroxypropionate bicycle is found in some green non-sulphur bacteria of the family Chloroflexaceae. In one complete turn of this bicycle, three molecules of bicarbonate are converted into one molecule of pyruvate. In addition, this bicycle provides the secondary benefit of useful intermediates for biosynthesis: acetyl-CoA, glyoxylate, and succinyl-CoA. (iv) The hydroxypropionate-hydroxybutyrate cycle is found in aerobic Crenarchaeota, Acidianus, Metallosphaera, and Sulfolobales. Some of the intermediates and the carboxylation reactions are the same as in the 3-hydroxypropionate bicycle. One complete turn of this cycle generates two molecules of acetyl-CoA, one of which is reutilized in the the cycle and the other is removed for cell material biosynthesis. (v) The dicarboxylate-hydroxybutyrate cycle was named after its intermediates: succinate (a kind of dicarboxylate) and hydroxybutyrate. This cycle has been found only in Ignicoccus hospitals, a strictly anaerobic hyperthermophilic archaea. Recent genome study suggests that this cycle may exist in Desulfurococcales (to which Ignicoccus belongs) and Thermoproteales (a taxon close to the origin of archaea). The first half of the cycle, from acetyl-CoA to succinate-CoA, corresponds to the reductive citric acid cycle and the latter half of the cycle, from succinate-CoA to two molecules of acetyl-CoA, corresponds to the hydroxypropionate-hydroxybutyrate cycle.

Phosphate acetyltransferase-acetate kinase pathway, acetyl-CoA => acetate (module M00579, complete in this genome)
1. Acetyl-CoA <=> Acetyl phosphate. Acetyl-CoA + Orthophosphate <=> CoA + Acetyl phosphate (R00230, EC 2.3.1.8). Catalysed by phosphate acetyltransferase: pta (HZF06_10495), pta (HZF06_12400); putative phosphotransacetylase: HZF06_17660.
2. Acetyl phosphate <=> Acetate. ATP + Acetate <=> ADP + Acetyl phosphate (R00315, EC 2.7.2.1). Catalysed by acetate kinase: HZF06_10500.

Further reactions
Acetyl-CoA => Malonyl-CoA. ATP + Acetyl-CoA + HCO3- <=> ADP + Orthophosphate + Malonyl-CoA (R00742, EC 6.4.1.2). Catalysed by acetyl-CoA carboxylase, biotin carboxylase subunit: HZF06_09300; acetyl-CoA carboxylase carboxyl transferase subunit alpha: HZF06_09310; acetyl-CoA carboxylase carboxyl transferase subunit beta: HZF06_09305; acetyl-CoA carboxylase biotin carboxyl carrier protein: accB (HZF06_09290).
Fumarate <=> (S)-Malate. (S)-Malate <=> Fumarate + H2O (R01082, EC 4.2.1.2). Catalysed by fumarate hydratase subunit alpha: HZF06_21100; fumarate hydratase subunit beta: HZF06_21095.
Acetoacetyl-CoA => Acetyl-CoA. 2 Acetyl-CoA <=> CoA + Acetoacetyl-CoA (R00238, EC 2.3.1.9). Catalysed by acetyl-CoA C-acetyltransferase: HZF06_18295, HZF06_19525.
Acetyl-CoA => Pyruvate. 2 Reduced ferredoxin + Acetyl-CoA + CO2 + 2 H+ <=> 2 Oxidized ferredoxin + Pyruvate + CoA (R01196, EC 1.2.7.1, 1.2.7.11). Catalysed by 2-oxoglutarate/2-oxoacid ferredoxin oxidoreductase subunit alpha: HZF06_15590; 2-oxoglutarate/2-oxoacid ferredoxin oxidoreductase subunit beta: HZF06_15585; pyruvate-ferredoxin/flavodoxin oxidoreductase: nifJ (HZF06_03915), nifJ (HZF06_05300), nifJ (HZF06_22265).
Acetyl-CoA => Pyruvate. Pyruvate + CoA + Oxidized flavodoxin <=> Acetyl-CoA + CO2 + Reduced flavodoxin (R10866, EC 1.2.8.1). Catalysed by pyruvate-ferredoxin/flavodoxin oxidoreductase: nifJ.
Pyruvate => Phosphoenolpyruvate. ATP + Pyruvate + Orthophosphate <=> AMP + Phosphoenolpyruvate + Diphosphate (R00206, EC 2.7.9.1). Catalysed by pyruvate, orthophosphate dikinase: HZF06_16395.
Phosphoenolpyruvate => Oxaloacetate. Orthophosphate + Oxaloacetate <=> H2O + Phosphoenolpyruvate + CO2 (R00345, EC 4.1.1.31). Catalysed by phosphoenolpyruvate carboxylase: HZF06_22145.
Pyruvate => Oxaloacetate. ATP + Pyruvate + HCO3- <=> ADP + Orthophosphate + Oxaloacetate (R00344, EC 6.4.1.1). Catalysed by pyruvate carboxylase: HZF06_15885.
Succinyl-CoA => 2-Oxoglutarate. 2 Reduced ferredoxin + Succinyl-CoA + CO2 + 2 H+ <=> 2 Oxidized ferredoxin + 2-Oxoglutarate + CoA (R01197, EC 1.2.7.11, 1.2.7.3). Catalysed by 2-oxoglutarate/2-oxoacid ferredoxin oxidoreductase subunit alpha: HZF06_15590; 2-oxoglutarate/2-oxoacid ferredoxin oxidoreductase subunit beta: HZF06_15585.
Formate + Tetrahydrofolate => 10-Formyltetrahydrofolate. Tetrahydrofolate + Formate + ATP <=> ADP + Orthophosphate + 10-Formyltetrahydrofolate (R00943, EC 6.3.4.3). Catalysed by formate--tetrahydrofolate ligase: HZF06_21635.
5,10-Methylenetetrahydrofolate => 5-Methyltetrahydrofolate. 5-Methyltetrahydrofolate + NAD+ <=> 5,10-Methylenetetrahydrofolate + NADH + H+ (R07168, EC 1.5.1.54). Catalysed by methylenetetrahydrofolate reductase (NADH): metF (HZF06_06175).

Modules complete in this genome
Phosphate acetyltransferase-acetate kinase pathway, acetyl-CoA => acetate (M00579)
